One subsystem of AGORA2 Dorea longicatena ERR1203969, a genome-scale metabolic model of Dorea longicatena ERR1203969, version 2.01: 9 reactions and 6 genes.

reaction | equation | compartment | EC | gene rule | PMID
Citrate Lyase | Citrate -> Acetate + Oxaloacetate | cytosol | 4.1.3.6 | ERR1203969.contigs.RAST.CDS.2871 | -
Oxaloacetate synthase, reversible | Citrate + CoA + H+ <-> Acetyl-CoA + H2O + Oxaloacetate | cytosol | 2.3.3.1, 2.3.3.3, 4.1.3.7 | ERR1203969.contigs.RAST.CDS.161 | -
phosphoenolpyruvate carboxykinase | ATP + Oxaloacetate <-> ADP + CO2 + Phosphoenolpyruvate | cytosol | 4.1.1.49 | ERR1203969.contigs.RAST.CDS.1498 | -
fumarate reductase | Fumarate + Menaquinol 8 -> Menaquinone 8 + Succinate | cytosol | 1.3.99.1 | unknown genes and ERR1203969.contigs.RAST.CDS.490 | -
succinate dehydrogenase | FAD + Succinate <-> FADH2 + Fumarate | cytosol | 1.3.5.2 | ERR1203969.contigs.RAST.CDS.490 | -
fumarate reductase | 2-Demethylmenaquinol 8 + Fumarate -> 2-Demethylmenaquinone 8 + Succinate | cytosol | 1.3.99.1 | ERR1203969.contigs.RAST.CDS.490 and unknown genes | -
succinate dehydrogenase (irreversible) | Ubiquinone-8 + Succinate -> Fumarate + Ubiquinol-8 | cytosol | 1.3.5.2 | unknown genes and ERR1203969.contigs.RAST.CDS.490 | -
fumarate reductase | Fumarate + Ubiquinol-8 -> Ubiquinone-8 + Succinate | cytosol | 1.3.99.1 | - | -
Fumarase | Fumarate + H2O <-> L-malate | cytosol | 4.2.1.2 | ERR1203969.contigs.RAST.CDS.752 or ERR1203969.contigs.RAST.CDS.753 | -

Subsystem: Citric acid cycle